# Novobiocin biosynthesis - Tannerella forsythia
KEGG pathway tfo00401
Organism: Tannerella forsythia (Prokaryotes > Bacteria > Bacteroidota > Tannerella)
Derived from the reference map by orthology, which does not show that the pathway is active here.
Class: Metabolism > Biosynthesis of other secondary metabolites

## Reactions
  L-Tyrosine <=> 3-(4-Hydroxyphenyl)pyruvate. L-Tyrosine + 2-Oxoglutarate <=> 3-(4-Hydroxyphenyl)pyruvate + L-Glutamate (R00734, EC 2.6.1.1). Catalysed by aspartate aminotransferase: aspC (BFO_1665), BFO_3053.
  Prephenate => 3-(4-Hydroxyphenyl)pyruvate. Prephenate + NAD+ <=> 3-(4-Hydroxyphenyl)pyruvate + CO2 + NADH + H+ (R01728, EC 1.3.1.12). Catalysed by prephenate dehydrogenase: BFO_1679.
